Pathway: Pyruvate metabolism - Diaphorobacter aerolatus
KEGG pathway daer00620
Organism: Diaphorobacter aerolatus (Prokaryotes > Bacteria > Betaproteobacteria > Diaphorobacter)
The steps and any description are KEGG's general ones. This genome's genes are matched to them by orthology.
Class: Metabolism > Carbohydrate metabolism

Reactions:
Enzyme N6-(dihydrolipoyl)lysine <=> Enzyme N6-(lipoyl)lysine. Enzyme N6-(dihydrolipoyl)lysine + NAD+ <=> Enzyme N6-(lipoyl)lysine + NADH + H+ (R07618, EC 1.8.1.4). Catalysed by dihydrolipoyl dehydrogenase: H9K75_00515, lpdA (H9K75_02910), lpdA (H9K75_19565).
(S)-Malate <=> Pyruvate + CO2. (S)-Malate + NADP+ <=> Pyruvate + CO2 + NADPH + H+ (R00216, EC 1.1.1.40). Catalysed by malate dehydrogenase (oxaloacetate-decarboxylating)(NADP+): H9K75_13650.
Acetyl phosphate <=> Acetate. ATP + Acetate <=> ADP + Acetyl phosphate (R00315, EC 2.7.2.1). Catalysed by acetate kinase: H9K75_10770.
Oxaloacetate <=> (S)-Malate. (S)-Malate + NAD+ <=> Oxaloacetate + NADH + H+ (R00342, EC 1.1.1.37). Catalysed by malate dehydrogenase: H9K75_05115.
Phosphoenolpyruvate => Pyruvate. ATP + Pyruvate <=> ADP + Phosphoenolpyruvate (R00200, EC 2.7.1.40). Catalysed by pyruvate kinase: pyk (H9K75_15100).
Acetyl-CoA + Formate <=> Pyruvate. Acetyl-CoA + Formate <=> CoA + Pyruvate (R00212, EC 2.3.1.54). Catalysed by formate C-acetyltransferase: H9K75_20625.
Acetate <=> Acetyl adenylate. ATP + Acetate <=> Diphosphate + Acetyl adenylate (R00316, EC 6.2.1.1). Catalysed by acetyl-CoA synthetase: H9K75_17085.
Acetyl adenylate <=> Acetyl-CoA. Acetyl adenylate + CoA <=> AMP + Acetyl-CoA (R00236, EC 6.2.1.1). Catalysed by acetyl-CoA synthetase: H9K75_17085.
Acetyl-CoA => Acetoacetyl-CoA. 2 Acetyl-CoA <=> CoA + Acetoacetyl-CoA (R00238, EC 2.3.1.9). Catalysed by acetyl-CoA C-acetyltransferase: H9K75_01910, H9K75_02405, H9K75_15955, H9K75_21910, H9K75_22170.
Acetate <=> Acetyl-CoA. Succinyl-CoA + Acetate <=> Acetyl-CoA + Succinate (R10343, EC 2.8.3.18). Catalysed by succinyl-CoA:acetate CoA-transferase: H9K75_13120.
Acetyl-CoA => Malonyl-CoA. ATP + Acetyl-CoA + HCO3- <=> ADP + Orthophosphate + Malonyl-CoA (R00742, EC 6.4.1.2). Catalysed by acetyl-CoA carboxylase carboxyl transferase subunit alpha: H9K75_03830; acetyl-CoA carboxylase carboxyl transferase subunit beta: H9K75_07190; acetyl-CoA carboxylase biotin carboxyl carrier protein: H9K75_16455; acetyl-CoA/propionyl-CoA/long-chain acyl-CoA carboxylase, biotin carboxylase, biotin carboxyl carrier protein: H9K75_09425.
Acetyl-CoA => alpha-Isopropylmalate. alpha-Isopropylmalate + CoA <=> Acetyl-CoA + 3-Methyl-2-oxobutanoic acid + H2O (R01213, EC 2.3.3.13). Catalysed by 2-isopropylmalate synthase: H9K75_02620, leuA (H9K75_12815).
(R)-Lactate => Pyruvate. (R)-Lactate + 2 Ferricytochrome c <=> Pyruvate + 2 Ferrocytochrome c + 2 H+ (R00197, EC 1.1.2.4). Catalysed by D-lactate dehydrogenase (cytochrome): H9K75_13085.
Phosphoenolpyruvate => Pyruvate. Nucleoside triphosphate + Pyruvate <=> NDP + Phosphoenolpyruvate (R02320, EC 2.7.1.40). Catalysed by pyruvate kinase: pyk.
Oxaloacetate <=> Phosphoenolpyruvate. GTP + Oxaloacetate <=> GDP + Phosphoenolpyruvate + CO2 (R00431, EC 4.1.1.32). Catalysed by phosphoenolpyruvate carboxykinase (GTP): H9K75_12455.
Oxaloacetate <=> Phosphoenolpyruvate. ITP + Oxaloacetate <=> IDP + Phosphoenolpyruvate + CO2 (R00726, EC 4.1.1.32). Catalysed by phosphoenolpyruvate carboxykinase (GTP): H9K75_12455.
(S)-Malate <=> Fumarate. (S)-Malate <=> Fumarate + H2O (R01082, EC 4.2.1.2). Catalysed by fumarate hydratase, class I: H9K75_20260; fumarate hydratase, class II: fumC (H9K75_20270).
Acetaldehyde <=> Acetate. Acetaldehyde + NAD+ + H2O <=> Acetate + NADH + H+ (R00710, EC 1.2.1.3). Catalysed by aldehyde dehydrogenase (NAD+): H9K75_03460.
Acetaldehyde <=> Acetate. Acetaldehyde + NADP+ + H2O <=> Acetate + NADPH + H+ (R00711, EC 1.2.1.-). Catalysed by aldehyde dehydrogenase: H9K75_14445.
Ethanol <=> Acetaldehyde. Ethanol + NAD+ <=> Acetaldehyde + NADH + H+ (R00754, EC 1.1.1.1). Catalysed by S-(hydroxymethyl)glutathione dehydrogenase / alcohol dehydrogenase: H9K75_05155; alcohol dehydrogenase, propanol-preferring: adhP (H9K75_21195).
(R)-S-Lactoylglutathione => (R)-Lactate. (R)-S-Lactoylglutathione + H2O <=> Glutathione + (R)-Lactate (R01736, EC 3.1.2.6). Catalysed by hydroxyacylglutathione hydrolase: gloB (H9K75_03530), H9K75_12055.
(R)-S-Lactoylglutathione <=> Methylglyoxal. (R)-S-Lactoylglutathione <=> Glutathione + Methylglyoxal (R02530, EC 4.4.1.5). Catalysed by lactoylglutathione lyase: gloA (H9K75_01700), H9K75_02030.

Other genes on the map:
H9K75_17875: alpha-hydroxy-acid oxidizing protein [K29125; EC 1.1.5.15]
H9K75_04135: D-glycerate dehydrogenase [K00090; EC 1.1.1.79, 1.1.1.81, 1.1.1.215]
H9K75_16940: cytochrome c [K06150; EC 1.1.99.3]
